Peptidyl-diphthamide biosynthesis in Schizosaccharomyces cryophilus OY26

Class: Protein modification. Proteins placed by automatic annotation (unreviewed entries).

Member: 2-(3-amino-3-carboxypropyl)histidine synthase (EC 2.5.1.108). Genes: SPOG_01211 (S9VW47)
  L-histidyl-[translation elongation factor 2] + S-adenosyl-L-methionine = 2-[(3S)-amino-3-carboxypropyl]-L-histidyl-[translation elongation factor 2] + S-methyl-5'-thioadenosine + H(+) [RHEA:36783]
Member: diphthine methyl ester synthase (EC 2.1.1.314). Genes: SPOG_02435 (S9VYC4)
  2-[(3S)-amino-3-carboxypropyl]-L-histidyl-[translation elongation factor 2] + 4 S-adenosyl-L-methionine = diphthine methyl ester-[translation elongation factor 2] + 4 S-adenosyl-L-homocysteine + 3 H(+) [RHEA:42652]
Member. Genes: SPOG_03788 (S9VZZ0)
  [3Fe-4S](1+)-[protein] + Fe(2+)-[Dph3] = [3Fe-4S](0)-[protein] + Fe(3+)-[Dph3] [RHEA:71235]
  2 [3Fe-4S](0)-[protein] + 2 Fe(2+)-[Dph3] + NADH = 2 [4Fe-4S](1+)-[protein] + 2 [Dph3] + NAD(+) + H(+) [RHEA:71239]
Other members. Genes: SPOG_02695 (S9VUQ3), SPOG_00793 (S9VXD6)
